MapMan bin: Vesicle trafficking > ER export trafficking > vesicle tethering > TRAPP-I tethering complex > component TRAPPC3/BET3
Species: Olea europaea
Database: MapMan bin assignment (PLAZA 5.0)
Identifier: 22.1.3.1.3
Parent bin: Vesicle trafficking > ER export trafficking > vesicle tethering > TRAPP-I tethering complex

Genes assigned to this bin (2):
- Oeu007633.1
- Oeu032442.1
